Organism: Caldisalinibacter kiritimatiensis. Proteins placed by automatic annotation (unreviewed entries).

Sub-pathway: L-histidine from 5-phospho-alpha-D-ribose 1-diphosphate
Step 7 of 9: histidinol-phosphate transaminase (EC 2.6.1.9). Genes: hisC (L21TH_0783, R1AVB5)
  L-histidinol phosphate + 2-oxoglutarate = 3-(imidazol-4-yl)-2-oxopropyl phosphate + L-glutamate [RHEA:23744]
Step 8 of 9: histidinol-phosphatase (EC 3.1.3.15). Genes: L21TH_0260 (R1CYJ8)
  L-histidinol phosphate + H2O = L-histidinol + phosphate [RHEA:14465]

Pathway: L-histidine biosynthesis (amino-acid biosynthesis) in Caldisalinibacter kiritimatiensis.
